Phenylalanine metabolism - Xanthomonas cerealis
KEGG pathway xcs00360
Organism: Xanthomonas cerealis (Prokaryotes > Bacteria > other Gammaproteobacteria > Xanthomonas)
The steps and any description are KEGG's general ones. This genome's genes are matched to them by orthology.
Only part of this genome's gene assignments is listed here.
Class: Metabolism > Amino acid metabolism

Reactions
* L-Phenylalanine => 2-Phenylacetamide. L-Phenylalanine + Oxygen <=> 2-Phenylacetamide + CO2 (R00698, EC 1.11.1.21). Catalysed by catalase-peroxidase: katG (KHA79_14255).
